One subsystem of Lelliottia_amnigena_S4_bc4__testmultiplegenomes_RAST_fbamodel_SEED_model (TheMEMOLab/SalmonMicrobialGenomeAtlas_SMGA), a genome-scale metabolic model of Lelliottia amnigena: 11 reactions and 15 genes.
The model file names no subsystems; reactions are grouped by the subsystem or pathway that their identifiers have in BiGG, VMH, KEGG or MetaCyc, so a group may be only a fragment of its pathway.

1. 2 3 Dihydroxy 3 methylpentanoate NADP plus oxidoreductase isomerizing, EC 1.1.1.86
   NADP + 2,3-Dihydroxy-3-methylvalerate <=> NADPH + H+ + (R)-3-Hydroxy-3-methyl-2-oxopentanoate  (cytosol_0)
   Genes: Lelliottia_amnigena_S4_bc4__testmultiplegenomes.RAST.CDS.2224

2. L-Valine:pyruvate aminotransferase, EC 2.6.1.66
   Pyruvate + L-Valine <=> L-Alanine + 3-Methyl-2-oxobutanoate  (cytosol_0)
   Genes: Lelliottia_amnigena_S4_bc4__testmultiplegenomes.RAST.CDS.2558

3. acetyl CoA 3 methyl 2 oxobutanoate C acetyltransferase thioester hydrolysing carboxymethyl forming, EC 2.3.3.13, 4.1.3.12
   H2O + Acetyl-CoA + 3-Methyl-2-oxobutanoate => CoA + H+ + 2-Isopropylmalate  (cytosol_0)
   Genes: Lelliottia_amnigena_S4_bc4__testmultiplegenomes.RAST.CDS.1314 or Lelliottia_amnigena_S4_bc4__testmultiplegenomes.RAST.CDS.3082

4. 2-Isopropylmalate hydro-lyase, EC 4.2.1.33
   2-Isopropylmalate <=> H2O + 2-Isopropylmaleate  (cytosol_0)
   Genes: Lelliottia_amnigena_S4_bc4__testmultiplegenomes.RAST.CDS.3079 or (Lelliottia_amnigena_S4_bc4__testmultiplegenomes.RAST.CDS.3079 and Lelliottia_amnigena_S4_bc4__testmultiplegenomes.RAST.CDS.3080) or Lelliottia_amnigena_S4_bc4__testmultiplegenomes.RAST.CDS.3080

5. 3-Isopropylmalate hydro-lyase, EC 4.2.1.33
   3-Isopropylmalate <=> H2O + 2-Isopropylmaleate  (cytosol_0)
   Genes: Lelliottia_amnigena_S4_bc4__testmultiplegenomes.RAST.CDS.3079 or (Lelliottia_amnigena_S4_bc4__testmultiplegenomes.RAST.CDS.3079 and Lelliottia_amnigena_S4_bc4__testmultiplegenomes.RAST.CDS.3080) or Lelliottia_amnigena_S4_bc4__testmultiplegenomes.RAST.CDS.3080

6. 3-Isopropylmalate:NAD+ oxidoreductase, EC 1.1.1.85
   NAD + 3-Isopropylmalate <=> NADH + H+ + 2-isopropyl-3-oxosuccinate  (cytosol_0)
   Genes: Lelliottia_amnigena_S4_bc4__testmultiplegenomes.RAST.CDS.3081

7. 2-Oxo-4-methyl-3-carboxypentanoate decarboxylation
   H+ + 2-isopropyl-3-oxosuccinate => CO2 + 4MOP  (cytosol_0)
   Genes: unknown gene

8. 2 3 Dihydroxy 3 methylpentanoate hydro lyase, EC 4.2.1.9
   2,3-Dihydroxy-3-methylvalerate => H2O + 3MOP  (cytosol_0)
   Genes: Lelliottia_amnigena_S4_bc4__testmultiplegenomes.RAST.CDS.2228

9. 2R 3S 3 methylmalate NAD plus oxidoreductase, EC 1.1.1.85
   NADH + CO2 + 2-Oxobutyrate <=> NAD + D-erythro-3-Methylmalate  (cytosol_0)
   Genes: Lelliottia_amnigena_S4_bc4__testmultiplegenomes.RAST.CDS.3081

10. 2 3 Dihydroxy 3 methylbutanoate NADP plus oxidoreductase isomerizing, EC 1.1.1.86
   NADP + 2,3-Dihydroxy-isovalerate <=> NADPH + H+ + 2-Oxo-3-hydroxyisovalerate  (cytosol_0)
   Genes: Lelliottia_amnigena_S4_bc4__testmultiplegenomes.RAST.CDS.2224

11. pyruvate 2 oxobutanoate acetaldehydetransferase decarboxylating, EC 2.2.1.6
   Pyruvate + H+ + 2-Oxobutyrate => CO2 + 2-Aceto-2-hydroxybutanoate  (cytosol_0)
   Genes: Lelliottia_amnigena_S4_bc4__testmultiplegenomes.RAST.CDS.7 or (Lelliottia_amnigena_S4_bc4__testmultiplegenomes.RAST.CDS.2231 or Lelliottia_amnigena_S4_bc4__testmultiplegenomes.RAST.CDS.2419 or Lelliottia_amnigena_S4_bc4__testmultiplegenomes.RAST.CDS.3085) or (Lelliottia_amnigena_S4_bc4__testmultiplegenomes.RAST.CDS.2230 or Lelliottia_amnigena_S4_bc4__testmultiplegenomes.RAST.CDS.3086 or Lelliottia_amnigena_S4_bc4__testmultiplegenomes.RAST.CDS.2420)

Subsystem: Valine, leucine and isoleucine biosynthesis